# Cell wall organisation > cutin and suberin > cuticular lipid formation > alkane-forming pathway > CER1-CER3 alkane-forming complex > electron supply module > electron shuttle hemoprotein (Cyt-b5)

Organism: Zoysia japonica ssp. nagirizaki
Source: MapMan bin assignment (PLAZA 5.0)

Genes assigned to this bin (9):
- Zjn_sc00007.1.g10700.1.am.mk
- Zjn_sc00009.1.g00290.1.am.mkhc
- Zjn_sc00010.1.g02770.1.sm.mkhc
- Zjn_sc00014.1.g04620.1.am.mkhc
- Zjn_sc00016.1.g06270.1.am.mkhc
- Zjn_sc00022.1.g07100.1.sm.mkhc
- Zjn_sc00034.1.g00210.1.sm.mkhc
- Zjn_sc00053.1.g00100.1.am.mkhc
- Zjn_sc00115.1.g00410.1.sm.mkhc

Identifier: 21.9.1.7.1.3.2
Parent bin: Cell wall organisation > cutin and suberin > cuticular lipid formation > alkane-forming pathway > CER1-CER3 alkane-forming complex > electron supply module
